Purine metabolism - Nocardia brasiliensis
KEGG pathway nbr00230
Organism: Nocardia brasiliensis (Prokaryotes > Bacteria > Actinomycetota > Nocardia)
Projected from a reference pathway through KEGG orthologs, so not all of it need apply to this organism.
Class: Metabolism > Nucleotide metabolism

## De novo purine biosynthesis, PRPP + glutamine => IMP (module M00048, complete in this genome)
1. 5-Phospho-alpha-D-ribose 1-diphosphate + L-Glutamine => 5-Phosphoribosylamine. 5-Phosphoribosylamine + Diphosphate + L-Glutamate <=> L-Glutamine + 5-Phospho-alpha-D-ribose 1-diphosphate + H2O (R01072, EC 2.4.2.14). Catalysed by amidophosphoribosyltransferase: O3I_003225.
2. 5-Phosphoribosylamine => 5'-Phosphoribosylglycinamide. ATP + 5-Phosphoribosylamine + Glycine <=> ADP + Orthophosphate + 5'-Phosphoribosylglycinamide (R04144, EC 6.3.4.13). Catalysed by phosphoribosylamine---glycine ligase: O3I_003045.
3. 5'-Phosphoribosylglycinamide => 5'-Phosphoribosyl-N-formylglycinamide. 10-Formyltetrahydrofolate + 5'-Phosphoribosylglycinamide <=> Tetrahydrofolate + 5'-Phosphoribosyl-N-formylglycinamide (R04325, EC 2.1.2.2). Catalysed by phosphoribosylglycinamide formyltransferase 1: purN (O3I_037640).
4. 5'-Phosphoribosyl-N-formylglycinamide => 2-(Formamido)-N1-(5'-phosphoribosyl)acetamidine. ATP + 5'-Phosphoribosyl-N-formylglycinamide + L-Glutamine + H2O <=> ADP + Orthophosphate + 2-(Formamido)-N1-(5'-phosphoribosyl)acetamidine + L-Glutamate (R04463, EC 6.3.5.3). Catalysed by phosphoribosylformylglycinamidine synthase subunit PurS: O3I_003140; phosphoribosylformylglycinamidine synthase subunit PurQ / glutaminase: O3I_003145; phosphoribosylformylglycinamidine synthase subunit PurL: O3I_003180.
5. 2-(Formamido)-N1-(5'-phosphoribosyl)acetamidine => Aminoimidazole ribotide. ATP + 2-(Formamido)-N1-(5'-phosphoribosyl)acetamidine <=> ADP + Orthophosphate + Aminoimidazole ribotide (R04208, EC 6.3.3.1). Catalysed by phosphoribosylformylglycinamidine cyclo-ligase: O3I_003250.
6. Aminoimidazole ribotide => 5-Carboxyamino-1-(5-phospho-D-ribosyl)imidazole. ATP + Aminoimidazole ribotide + HCO3- <=> ADP + Orthophosphate + 5-Carboxyamino-1-(5-phospho-D-ribosyl)imidazole (R07404, EC 6.3.4.18). Catalysed by 5-(carboxyamino)imidazole ribonucleotide synthase: O3I_005840.
7. 5-Carboxyamino-1-(5-phospho-D-ribosyl)imidazole <=> 1-(5-Phospho-D-ribosyl)-5-amino-4-imidazolecarboxylate (R07405, EC 5.4.99.18). Catalysed by 5-(carboxyamino)imidazole ribonucleotide mutase: O3I_005845.
8. 1-(5-Phospho-D-ribosyl)-5-amino-4-imidazolecarboxylate <=> 1-(5'-Phosphoribosyl)-5-amino-4-(N-succinocarboxamide)-imidazole. ATP + 1-(5-Phospho-D-ribosyl)-5-amino-4-imidazolecarboxylate + L-Aspartate <=> ADP + Orthophosphate + 1-(5'-Phosphoribosyl)-5-amino-4-(N-succinocarboxamide)-imidazole (R04591, EC 6.3.2.6). Catalysed by phosphoribosylaminoimidazole-succinocarboxamide synthase: O3I_008675.
9. 1-(5'-Phosphoribosyl)-5-amino-4-(N-succinocarboxamide)-imidazole <=> 1-(5'-Phosphoribosyl)-5-amino-4-imidazolecarboxamide. 1-(5'-Phosphoribosyl)-5-amino-4-(N-succinocarboxamide)-imidazole <=> Fumarate + 1-(5'-Phosphoribosyl)-5-amino-4-imidazolecarboxamide (R04559, EC 4.3.2.2). Catalysed by adenylosuccinate lyase: O3I_003065, O3I_007920.
10. 1-(5'-Phosphoribosyl)-5-amino-4-imidazolecarboxamide => 1-(5'-Phosphoribosyl)-5-formamido-4-imidazolecarboxamide. 10-Formyltetrahydrofolate + 1-(5'-Phosphoribosyl)-5-amino-4-imidazolecarboxamide <=> Tetrahydrofolate + 1-(5'-Phosphoribosyl)-5-formamido-4-imidazolecarboxamide (R04560, EC 2.1.2.3). Catalysed by phosphoribosylaminoimidazolecarboxamide formyltransferase / IMP cyclohydrolase: purH (O3I_037635).
11. 1-(5'-Phosphoribosyl)-5-formamido-4-imidazolecarboxamide <=> IMP. IMP + H2O <=> 1-(5'-Phosphoribosyl)-5-formamido-4-imidazolecarboxamide (R01127, EC 3.5.4.10). Catalysed by phosphoribosylaminoimidazolecarboxamide formyltransferase / IMP cyclohydrolase: purH.

## Purine degradation, xanthine => urea (module M00546, complete in this genome)
1. Xanthine => Urate. Xanthine + NAD+ + H2O <=> Urate + NADH + H+ (R02103, EC 1.17.1.4). Catalysed by xanthine dehydrogenase YagR molybdenum-binding subunit: O3I_035820; xanthine dehydrogenase YagS FAD-binding subunit: O3I_035825; xanthine dehydrogenase YagT iron-sulfur-binding subunit: O3I_035830.
2. Urate => 5-Hydroxyisourate. Urate + Oxygen + H2O <=> 5-Hydroxyisourate + Hydrogen peroxide (R02106, EC 1.7.3.3). Catalysed by urate oxidase: O3I_016180, O3I_039235.
3. 5-Hydroxyisourate => 5-Hydroxy-2-oxo-4-ureido-2,5-dihydro-1H-imidazole-5-carboxylate. 5-Hydroxyisourate + H2O <=> 5-Hydroxy-2-oxo-4-ureido-2,5-dihydro-1H-imidazole-5-carboxylate (R06601, EC 3.5.2.17). Catalysed by 5-hydroxyisourate hydrolase: O3I_016175, O3I_039240.
4. 5-Hydroxy-2-oxo-4-ureido-2,5-dihydro-1H-imidazole-5-carboxylate => (S)-Allantoin. 5-Hydroxy-2-oxo-4-ureido-2,5-dihydro-1H-imidazole-5-carboxylate <=> (S)-Allantoin + CO2 (R06604, EC 4.1.1.97). Catalysed by 2-oxo-4-hydroxy-4-carboxy-5-ureidoimidazoline decarboxylase: O3I_002085, O3I_016170, O3I_039245.
5. (S)-Allantoin <=> Allantoate. (S)-Allantoin + H2O <=> Allantoate (R02425, EC 3.5.2.5). Catalysed by allantoinase: O3I_016240; allantoinase: O3I_039185.
6. Allantoate <=> Urea. Allantoate + H2O <=> (S)-Ureidoglycolate + Urea (R02422, EC 3.5.3.4). Catalysed by allantoicase: O3I_016245, O3I_039190.

## Adenine ribonucleotide degradation, AMP => Urate (module M00958, complete in this genome)
1. AMP => IMP. Reaction R00181. No gene is listed for this step.
2. IMP => Inosine. IMP + H2O <=> Inosine + Orthophosphate (R01126, EC 3.1.3.5). Catalysed by 5'-nucleotidase: O3I_017660; 5'-nucleotidase: O3I_040085.
3. From the substrate of step 1: AMP => Adenosine. AMP + H2O <=> Adenosine + Orthophosphate (R00183, EC 3.1.3.5). Catalysed by 5'-nucleotidase: O3I_017660; 5'-nucleotidase: O3I_040085.
4. Adenosine => Inosine. Adenosine + H2O <=> Inosine + Ammonia (R01560, EC 3.5.4.4). Catalysed by adenosine deaminase: O3I_005415; purine-nucleoside/S-methyl-5'-thioadenosine phosphorylase / adenosine deaminase: O3I_011745.
5. Inosine <=> Hypoxanthine. Inosine + Orthophosphate <=> Hypoxanthine + alpha-D-Ribose 1-phosphate (R01863, EC 2.4.2.1). Catalysed by purine-nucleoside phosphorylase: O3I_005465; purine-nucleoside/S-methyl-5'-thioadenosine phosphorylase / adenosine deaminase: O3I_011745; purine/pyrimidine-nucleoside phosphorylase: O3I_010205.
6. Hypoxanthine => Xanthine. Hypoxanthine + NAD+ + H2O <=> Xanthine + NADH + H+ (R01768, EC 1.17.1.4). Catalysed by xanthine dehydrogenase YagR molybdenum-binding subunit: O3I_035820; xanthine dehydrogenase YagS FAD-binding subunit: O3I_035825; xanthine dehydrogenase YagT iron-sulfur-binding subunit: O3I_035830.
7. Xanthine => Urate. Reaction R02103 (O3I_035820, O3I_035825, O3I_035830), as in step 1 of module M00546.

## Guanine ribonucleotide biosynthesis, IMP => GDP,GTP (module M00050, complete in this genome)
1. IMP => Xanthosine 5'-phosphate. IMP + NAD+ + H2O <=> Xanthosine 5'-phosphate + NADH + H+ (R01130, EC 1.1.1.205). Catalysed by IMP dehydrogenase: O3I_005070, O3I_005075.
2. Xanthosine 5'-phosphate => GMP. ATP + Xanthosine 5'-phosphate + Ammonia <=> AMP + Diphosphate + GMP (R01230, EC 6.3.5.2). Catalysed by GMP synthase (glutamine-hydrolysing): guaA (O3I_005085), O3I_014645. Alternatively: ATP + Xanthosine 5'-phosphate + L-Glutamine + H2O <=> AMP + Diphosphate + GMP + L-Glutamate (R01231, EC 6.3.5.2). Catalysed by GMP synthase (glutamine-hydrolysing): guaA, O3I_014645.
3. GMP <=> GDP. ATP + GMP <=> ADP + GDP (R00332, EC 2.7.4.8). Catalysed by guanylate kinase: gmk (O3I_028225).
4. GDP <=> GTP. ATP + GDP <=> ADP + GTP (R00330, EC 2.7.4.6). Catalysed by nucleoside-diphosphate kinase: ndk (O3I_009025).

## Adenine ribonucleotide biosynthesis, IMP => ADP,ATP (module M00049, complete in this genome)
1. IMP => N6-(1,2-Dicarboxyethyl)-AMP. GTP + IMP + L-Aspartate <=> GDP + Orthophosphate + N6-(1,2-Dicarboxyethyl)-AMP (R01135, EC 6.3.4.4). Catalysed by adenylosuccinate synthase: O3I_028665, O3I_040105.
2. N6-(1,2-Dicarboxyethyl)-AMP => AMP. N6-(1,2-Dicarboxyethyl)-AMP <=> Fumarate + AMP (R01083, EC 4.3.2.2). Catalysed by adenylosuccinate lyase: O3I_003065, O3I_007920.
3. AMP <=> ADP. ATP + AMP <=> 2 ADP (R00127, EC 2.7.4.3). Catalysed by adenylate kinase: adk (O3I_004515).
4. ADP <=> ATP. ATP + NDP <=> ADP + Nucleoside triphosphate (R00331, EC 2.7.4.6). Catalysed by nucleoside-diphosphate kinase: ndk.

## Deoxyribonucleotide biosynthesis, ADP/GDP/CDP/UDP => dATP/dGTP/dCTP/dUTP (module M00053, complete in this genome)
1. ADP => dADP. dADP + Thioredoxin disulfide + H2O <=> Thioredoxin + ADP (R02017, EC 1.17.4.1). Catalysed by ribonucleoside-diphosphate reductase alpha chain: O3I_032345; ribonucleoside-diphosphate reductase beta chain: nrdF (O3I_032135).
2. dADP <=> dATP. ATP + dADP <=> ADP + dATP (R01137, EC 2.7.4.6). Catalysed by nucleoside-diphosphate kinase: ndk.
3. New starting compound: GDP => dGDP. dGDP + Thioredoxin disulfide + H2O <=> GDP + Thioredoxin (R02019, EC 1.17.4.1). Catalysed by ribonucleoside-diphosphate reductase alpha chain: O3I_032345; ribonucleoside-diphosphate reductase beta chain: nrdF.
4. dGDP <=> dGTP. ATP + dGDP <=> ADP + dGTP (R01857, EC 2.7.4.6). Catalysed by nucleoside-diphosphate kinase: ndk.
5. New starting compound: CDP => dCDP. dCDP + Thioredoxin disulfide + H2O <=> Thioredoxin + CDP (R02024, EC 1.17.4.1). Catalysed by ribonucleoside-diphosphate reductase alpha chain: O3I_032345; ribonucleoside-diphosphate reductase beta chain: nrdF.
6. dCDP => dCTP. ATP + dCDP <=> ADP + dCTP (R02326, EC 2.7.4.6). Catalysed by nucleoside-diphosphate kinase: ndk.
7. New starting compound: UDP => dUDP. dUDP + Thioredoxin disulfide + H2O <=> Thioredoxin + UDP (R02018, EC 1.17.4.1). Catalysed by ribonucleoside-diphosphate reductase alpha chain: O3I_032345; ribonucleoside-diphosphate reductase beta chain: nrdF.
8. dUDP => dUTP. ATP + dUDP <=> ADP + dUTP (R02331, EC 2.7.4.6). Catalysed by nucleoside-diphosphate kinase: ndk.

## Guanine ribonucleotide degradation, GMP => Urate (module M00959, complete in this genome)
1. GMP => Guanosine. GMP + H2O <=> Guanosine + Orthophosphate (R01227, EC 3.1.3.5). Catalysed by 5'-nucleotidase: O3I_017660; 5'-nucleotidase: O3I_040085.
2. Guanosine <=> Guanine. Guanosine + Orthophosphate <=> Guanine + alpha-D-Ribose 1-phosphate (R02147, EC 2.4.2.1). Catalysed by purine-nucleoside phosphorylase: O3I_005465; purine-nucleoside/S-methyl-5'-thioadenosine phosphorylase / adenosine deaminase: O3I_011745; purine/pyrimidine-nucleoside phosphorylase: O3I_010205.
3. Guanine => Xanthine. Guanine + H2O <=> Xanthine + Ammonia (R01676, EC 3.5.4.3). Catalysed by guanine deaminase: O3I_011240.
4. Xanthine => Urate. Reaction R02103 (O3I_035820, O3I_035825, O3I_035830), as in step 1 of module M00546.

## Further reactions
  D-Ribose 5-phosphate => 5-Phospho-alpha-D-ribose 1-diphosphate. ATP + D-Ribose 5-phosphate <=> AMP + 5-Phospho-alpha-D-ribose 1-diphosphate (R01049, EC 2.7.6.1). Catalysed by ribose-phosphate pyrophosphokinase: O3I_036970.
  1-(5'-Phosphoribosyl)-5-amino-4-imidazolecarboxamide <=> 5-Amino-4-imidazolecarboxyamide. 1-(5'-Phosphoribosyl)-5-amino-4-imidazolecarboxamide + Diphosphate <=> 5-Amino-4-imidazolecarboxyamide + 5-Phospho-alpha-D-ribose 1-diphosphate (R04378, EC 2.4.2.7). Catalysed by adenine phosphoribosyltransferase: O3I_021620, O3I_028785.
  AMP => Adenine. AMP + H2O <=> Adenine + D-Ribose 5-phosphate (R00182, EC 3.2.2.4). Catalysed by AMP nucleosidase: O3I_033155.
  Adenine => Hypoxanthine. Adenine + H2O <=> Hypoxanthine + Ammonia (R01244, EC 3.5.4.2). Catalysed by adenine deaminase: O3I_000215.
  Hypoxanthine => IMP. IMP + Diphosphate <=> Hypoxanthine + 5-Phospho-alpha-D-ribose 1-diphosphate (R01132, EC 2.4.2.8). Catalysed by hypoxanthine phosphoribosyltransferase: O3I_002150.
  Adenine <=> Deoxyadenosine. Deoxyadenosine + Orthophosphate <=> Adenine + 2-Deoxy-D-ribose 1-phosphate (R02557, EC 2.4.2.1). Catalysed by purine-nucleoside phosphorylase: O3I_005465.
  dAMP <=> dADP. ATP + dAMP <=> ADP + dADP (R01547, EC 2.7.4.3). Catalysed by adenylate kinase: adk.
  dAMP <=> Deoxyadenosine. dAMP + H2O <=> Deoxyadenosine + Orthophosphate (R02088, EC 3.1.3.5). Catalysed by 5'-nucleotidase: O3I_017660; 5'-nucleotidase: O3I_040085.
  Deoxyadenosine => Deoxyinosine. Deoxyadenosine + H2O <=> Deoxyinosine + Ammonia (R02556, EC 3.5.4.4). Catalysed by adenosine deaminase: O3I_005415.
  Deoxyinosine <=> Hypoxanthine. Deoxyinosine + Orthophosphate <=> Hypoxanthine + 2-Deoxy-D-ribose 1-phosphate (R02748, EC 2.4.2.1). Catalysed by purine-nucleoside phosphorylase: O3I_005465.
  AMP <=> Adenine. AMP + Diphosphate <=> Adenine + 5-Phospho-alpha-D-ribose 1-diphosphate (R00190, EC 2.4.2.7). Catalysed by adenine phosphoribosyltransferase: O3I_021620, O3I_028785.
  Inosine => Hypoxanthine. Inosine + H2O <=> Hypoxanthine + D-Ribose (R01770, EC 3.2.2.1). Catalysed by purine nucleosidase: O3I_019740.
  Adenosine <=> AMP. ATP + Adenosine <=> ADP + AMP (R00185, EC 2.7.1.20). Catalysed by adenosine kinase: O3I_011380.
  Adenosine => Adenine. Adenosine + H2O <=> Adenine + D-Ribose (R01245, EC 3.2.2.1). Catalysed by purine nucleosidase: O3I_019740.
  Adenosine <=> Adenine. Adenosine + Orthophosphate <=> Adenine + alpha-D-Ribose 1-phosphate (R01561, EC 2.4.2.1). Catalysed by purine-nucleoside phosphorylase: O3I_005465; purine-nucleoside/S-methyl-5'-thioadenosine phosphorylase / adenosine deaminase: O3I_011745; purine/pyrimidine-nucleoside phosphorylase: O3I_010205.
  Xanthine => Xanthosine 5'-phosphate. Xanthosine 5'-phosphate + Diphosphate <=> Xanthine + 5-Phospho-alpha-D-ribose 1-diphosphate (R02142, EC 2.4.2.8). Catalysed by hypoxanthine phosphoribosyltransferase: O3I_002150.
  Xanthosine 5'-phosphate => Xanthosine. Xanthosine 5'-phosphate + H2O <=> Xanthosine + Orthophosphate (R02719, EC 3.1.3.5). Catalysed by 5'-nucleotidase: O3I_017660; 5'-nucleotidase: O3I_040085.
  Xanthosine => Xanthine. Xanthosine + H2O <=> Xanthine + D-Ribose (R02143, EC 3.2.2.1). Catalysed by purine nucleosidase: O3I_019740.
  Xanthosine <=> Xanthine. Xanthosine + Orthophosphate <=> Xanthine + alpha-D-Ribose 1-phosphate (R02297, EC 2.4.2.1). Catalysed by purine-nucleoside phosphorylase: O3I_005465; purine/pyrimidine-nucleoside phosphorylase: O3I_010205.
  (S)-Allantoin <=> (R)(-)-Allantoin (R03925, EC 5.1.99.3). Catalysed by allantoin racemase: O3I_013610.
  Urea => HCO3- + Ammonia. Urea + 2 H2O <=> HCO3- + 2 Ammonia (R13420, EC 3.5.1.5). Catalysed by urease subunit alpha: ureC (O3I_019635); urease subunit beta: O3I_019630; urease subunit gamma: ureA (O3I_019625).
  ADP => P1,P4-Bis(5'-adenosyl)tetraphosphate. ADP + ATP <=> Orthophosphate + P1,P4-Bis(5'-adenosyl)tetraphosphate (R00126, EC 2.7.7.53). Catalysed by ATP adenylyltransferase: O3I_024275, O3I_028945.
  ATP => AMP. ATP + H2O <=> AMP + Diphosphate (R00087, EC 3.6.1.9). Catalysed by nucleoside triphosphate diphosphatase: O3I_036945.
  ATP => 3',5'-Cyclic AMP. ATP <=> 3',5'-Cyclic AMP + Diphosphate (R00089, EC 4.6.1.1). Catalysed by adenylate cyclase: O3I_003875, O3I_036365, O3I_040875.
  3',5'-Cyclic AMP => AMP. 3',5'-Cyclic AMP + H2O <=> AMP (R00191, EC 3.1.4.53). Catalysed by 3',5'-cyclic-AMP phosphodiesterase: O3I_003855, O3I_006130, O3I_014520, O3I_016615, O3I_036935.
  GMP => IMP. IMP + Ammonia + NADP+ <=> GMP + NADPH + H+ (R01134, EC 1.7.1.7). Catalysed by GMP reductase: O3I_019570.
  Guanosine => Guanine. Guanosine + H2O <=> Guanine + D-Ribose (R01677, EC 3.2.2.1). Catalysed by purine nucleosidase: O3I_019740.
  Guanine => GMP. GMP + Diphosphate <=> Guanine + 5-Phospho-alpha-D-ribose 1-diphosphate (R01229, EC 2.4.2.8). Catalysed by hypoxanthine phosphoribosyltransferase: O3I_002150.
  dGTP => dGMP. dGTP + H2O <=> dGMP + Diphosphate (R01855, EC 3.6.1.-). Catalysed by XTP/dITP diphosphohydrolase: O3I_006500.
  dGMP <=> Deoxyguanosine. dGMP + H2O <=> Deoxyguanosine + Orthophosphate (R01968, EC 3.1.3.5). Catalysed by 5'-nucleotidase: O3I_017660; 5'-nucleotidase: O3I_040085.
  dGMP <=> dGDP. ATP + dGMP <=> ADP + dGDP (R02090, EC 2.7.4.8). Catalysed by guanylate kinase: gmk.
  N6-Succino-2-amino-2'-deoxyadenylate => dZMP. N6-Succino-2-amino-2'-deoxyadenylate <=> dZMP + Fumarate (R12851, EC 4.3.2.2). Catalysed by adenylosuccinate lyase: O3I_003065, O3I_007920.
  dZMP => dZDP. dZMP + ATP <=> dZDP + ADP (R12852, EC 2.7.4.8). Catalysed by guanylate kinase: gmk.
  dZDP => dZTP. dZDP + ATP <=> dZTP + ADP (R12853, EC 2.7.4.6). Catalysed by nucleoside-diphosphate kinase: ndk.
  Deoxyguanosine <=> Guanine. Deoxyguanosine + Orthophosphate <=> Guanine + 2-Deoxy-D-ribose 1-phosphate (R01969, EC 2.4.2.1). Catalysed by purine-nucleoside phosphorylase: O3I_005465.
  dGTP => Deoxyguanosine. dGTP + H2O <=> Deoxyguanosine + Triphosphate (R01856, EC 3.1.5.1). Catalysed by dGTPase: O3I_009845.
  GTP => GMP. GTP + H2O <=> GMP + Diphosphate (R00426, EC 3.6.1.9). Catalysed by nucleoside triphosphate diphosphatase: O3I_036945.
  GTP => Guanosine 3'-diphosphate 5'-triphosphate. ATP + GTP <=> AMP + Guanosine 3'-diphosphate 5'-triphosphate (R00429, EC 2.7.6.5). Catalysed by GTP diphosphokinase / guanosine-3',5'-bis(diphosphate) 3'-diphosphatase: O3I_028645.
  Guanosine 3'-diphosphate 5'-triphosphate <=> Guanosine 3',5'-bis(diphosphate). Guanosine 3'-diphosphate 5'-triphosphate + H2O <=> Guanosine 3',5'-bis(diphosphate) + Orthophosphate (R03409, EC 3.6.1.11, 3.6.1.40). Catalysed by exopolyphosphatase / guanosine-5'-triphosphate,3'-diphosphate pyrophosphatase: O3I_036845, O3I_038905.
  Guanosine 3',5'-bis(diphosphate) <=> GDP. Guanosine 3',5'-bis(diphosphate) + H2O <=> GDP + Diphosphate (R00336, EC 3.1.7.2). Catalysed by GTP diphosphokinase / guanosine-3',5'-bis(diphosphate) 3'-diphosphatase: O3I_028645.
  GTP => 3',5'-Cyclic GMP. GTP <=> 3',5'-Cyclic GMP + Diphosphate (R00434, EC 4.6.1.1). Catalysed by adenylate cyclase: O3I_003875, O3I_036365, O3I_040875.
  IDP <=> ITP. ATP + IDP <=> ADP + ITP (R00722, EC 2.7.4.6). Catalysed by nucleoside-diphosphate kinase: ndk.
  ITP => IMP. ITP + H2O <=> IMP + Diphosphate (R00720, EC 3.6.1.66). Catalysed by XTP/dITP diphosphohydrolase: O3I_006500; nucleoside triphosphate diphosphatase: O3I_036945.
  alpha-D-Ribose 1-phosphate <=> D-Ribose 5-phosphate (R01057, EC 5.4.2.2). Catalysed by phosphoglucomutase: O3I_033825.
  XTP => Xanthosine 5'-phosphate. XTP + H2O <=> Xanthosine 5'-phosphate + Diphosphate (R02720, EC 3.6.1.66). Catalysed by XTP/dITP diphosphohydrolase: O3I_006500.
  dIDP <=> dITP. ATP + dIDP <=> ADP + dITP (R03530, EC 2.7.4.6). Catalysed by nucleoside-diphosphate kinase: ndk.
  dITP => 2'-Deoxyinosine 5'-phosphate. dITP + H2O <=> 2'-Deoxyinosine 5'-phosphate + Diphosphate (R03531, EC 3.6.1.66). Catalysed by XTP/dITP diphosphohydrolase: O3I_006500.
  Sulfate => Adenylyl sulfate. ATP + Sulfate <=> Diphosphate + Adenylyl sulfate (R00529, EC 2.7.7.4). Catalysed by bifunctional enzyme CysN/CysC: O3I_017295; sulfate adenylyltransferase subunit 1: O3I_009505; sulfate adenylyltransferase subunit 2: O3I_009510, O3I_017300.
  Adenylyl sulfate => 3'-Phosphoadenylyl sulfate. ATP + Adenylyl sulfate <=> ADP + 3'-Phosphoadenylyl sulfate (R00509, EC 2.7.1.25). Catalysed by bifunctional enzyme CysN/CysC: O3I_017295.
  Adenylyl sulfate => P1,P4-Bis(5'-adenosyl)tetraphosphate. Adenylyl sulfate + ATP <=> Sulfate + P1,P4-Bis(5'-adenosyl)tetraphosphate (R01618, EC 2.7.7.53). Catalysed by ATP adenylyltransferase: O3I_024275, O3I_028945.

## Modules complete in this genome
  De novo purine biosynthesis, PRPP + glutamine => IMP (M00048)
  Adenine ribonucleotide biosynthesis, IMP => ADP,ATP (M00049)
  Guanine ribonucleotide biosynthesis, IMP => GDP,GTP (M00050)
  Deoxyribonucleotide biosynthesis, ADP/GDP/CDP/UDP => dATP/dGTP/dCTP/dUTP (M00053)
  PRPP biosynthesis, ribose-5P => PRPP (M00005)
  Purine degradation, xanthine => urea (M00546)
  Guanine ribonucleotide degradation, GMP => Urate (M00959)
  Adenine ribonucleotide degradation, AMP => Urate (M00958)
